# Protein biosynthesis > organelle machinery > plastidial ribosome > large ribosomal subunit proteome > component psRPL11

Organism: Setaria italica
Source: MapMan bin assignment (PLAZA 5.0)

Genes assigned to this bin (2):
- Seita.6G237800
- Seita.9G561900

Identifier: 17.7.2.1.9
Parent bin: Protein biosynthesis > organelle machinery > plastidial ribosome > large ribosomal subunit proteome
